L-valine biosynthesis in Rubrimonas cliftonensis

Class: Amino-acid biosynthesis. Proteins placed by automatic annotation (unreviewed entries).

Sub-pathway: L-valine from pyruvate
Step 1 of 4: acetolactate synthase (EC 2.2.1.6). Genes: SAMN05444370_11930 (A0A1H4F7V8), SAMN05444370_11932 (A0A1H4F9J0)
  2 pyruvate + H(+) = (2S)-2-acetolactate + CO2 [RHEA:25249]
Step 2 of 4: ketol-acid reductoisomerase (NADP(+)) (EC 1.1.1.86); ketol-acid reductoisomerase [NAD(P)(+)] (EC 1.1.1.383). Genes: ilvC (SAMN05444370_1012, A0A1H3VDL0)
  (2R)-2,3-dihydroxy-3-methylbutanoate + NADP(+) = (2S)-2-acetolactate + NADPH + H(+) [RHEA:22068]
  (2R,3R)-2,3-dihydroxy-3-methylpentanoate + NADP(+) = (S)-2-ethyl-2-hydroxy-3-oxobutanoate + NADPH + H(+) [RHEA:13493]
Step 3 of 4: dihydroxy-acid dehydratase (EC 4.2.1.9). Genes: ilvD (SAMN05444370_101490, A0A1H3W379)
  (2R,3R)-2,3-dihydroxy-3-methylpentanoate = (S)-3-methyl-2-oxopentanoate + H2O [RHEA:27694]
  (2R)-2,3-dihydroxy-3-methylbutanoate = 3-methyl-2-oxobutanoate + H2O [RHEA:24809]
Step 4 of 4: branched-chain-amino-acid transaminase (EC 2.6.1.42). Genes: ilvE (SAMN05444370_103180, A0A1H3YQ13)
  L-isoleucine + 2-oxoglutarate = (S)-3-methyl-2-oxopentanoate + L-glutamate [RHEA:24801]
  L-leucine + 2-oxoglutarate = 4-methyl-2-oxopentanoate + L-glutamate [RHEA:18321]
  L-valine + 2-oxoglutarate = 3-methyl-2-oxobutanoate + L-glutamate [RHEA:24813]
